A KEGG organism pathway
Organism: Streptomyces bungoensis E-12
Projected from a reference pathway through KEGG orthologs, so not all of it need apply to this organism.
Only part of this genome's gene assignments is listed here.

## Reactions
* Cobalt-sirohydrochlorin => Cobalt-factor III. Cobalt-sirohydrochlorin + S-Adenosyl-L-methionine <=> Cobalt-factor III + S-Adenosyl-L-homocysteine (R05808, EC 2.1.1.151). Catalysed by precorrin-2/cobalt-factor-2 C20-methyltransferase: cobI (ACETH9_16440).
* Cobalt-factor III => Cobalt-precorrin 4. S-Adenosyl-L-methionine + Cobalt-factor III + Reduced acceptor <=> S-Adenosyl-L-homocysteine + Cobalt-precorrin 4 + Acceptor (R11580, EC 2.1.1.272). Catalysed by cobalt-precorrin 5A hydrolase / cobalt-factor III methyltransferase / precorrin-3B C17-methyltransferase: cobJ (ACETH9_16480).
* Cobalt-precorrin 5A => Cobalt-precorrin 5B. Cobalt-precorrin 5A + H2O <=> Cobalt-precorrin 5B + Acetaldehyde (R07772, EC 3.7.1.12). Catalysed by cobalt-precorrin 5A hydrolase / cobalt-factor III methyltransferase / precorrin-3B C17-methyltransferase: cobJ.
* Precorrin 2 => Precorrin 3A. S-Adenosyl-L-methionine + Precorrin 2 <=> S-Adenosyl-L-homocysteine + Precorrin 3A + H+ (R03948, EC 2.1.1.130). Catalysed by precorrin-2/cobalt-factor-2 C20-methyltransferase: cobI.
* Precorrin 3B => Precorrin 4. S-Adenosyl-L-methionine + Precorrin 3B <=> S-Adenosyl-L-homocysteine + Precorrin 4 (R05180, EC 2.1.1.131). Catalysed by cobalt-precorrin 5A hydrolase / cobalt-factor III methyltransferase / precorrin-3B C17-methyltransferase: cobJ.
* L-Glutamate => L-Glutamyl-tRNA(Glu). tRNA(Glu) + L-Glutamate + ATP <=> L-Glutamyl-tRNA(Glu) + Diphosphate + AMP (R05578, EC 6.1.1.17). Catalysed by glutamyl-tRNA synthetase: gltX (ACETH9_51280).
* Porphobilinogen => Hydroxymethylbilane. 4 Porphobilinogen + H2O <=> Hydroxymethylbilane + 4 Ammonia (R00084, EC 2.5.1.61). Catalysed by hydroxymethylbilane synthase: hemC_1 (ACETH9_05230), hemC_2 (ACETH9_40420).
* Uroporphyrinogen III => Coproporphyrinogen III. Uroporphyrinogen III <=> Coproporphyrinogen III + 4 CO2 (R03197, EC 4.1.1.37). Catalysed by uroporphyrinogen decarboxylase: hemE (ACETH9_56550).
* Uroporphyrinogen I => Coproporphyrinogen I. Uroporphyrinogen I <=> Coproporphyrinogen I + 4 CO2 (R04972, EC 4.1.1.37). Catalysed by uroporphyrinogen decarboxylase: hemE.

This pathway is Porphyrin metabolism - Streptomyces bungoensis E-12.
KEGG pathway sbun00860
Class: Metabolism > Metabolism of cofactors and vitamins

Porphyrins are a group of chemical compounds with the backbone ring structure consisting of four linked pyrrole units. Metal complexes of porphyrins, as well as those of corrinoids with the one-carbon shorter ring structure, play important biological roles. They include iron-containing heme, magnesium-containing chlorophyll, nickel-containing coenzyme F430 and cobalt-containing cobamide (such as vitamin B12 coenzyme) as shown in this map.
